Pathway: Pertussis - Camelus bactrianus (Bactrian camel)
KEGG pathway cbai05133
Organism: Camelus bactrianus (Bactrian camel) (Eukaryotes > Animals > Mammals > Artiodactyla)
Derived from the reference map by orthology, which does not show that the pathway is active here.
Class: Human Diseases > Infectious disease: bacterial

Interactions and regulation (reference wiring, genes placed by orthology):
  Key: -> activation, -| inhibition, => induced expression, =| repressed expression, --- binding, -+- dissociation, ..> indirect effect, -/- lost interaction, ... state change.
  ATP is linked to RHOA (relation type not given)
  RHOA -> CFL1/CFL2 (indirect effect)
  Potassium cation is linked to the complex of CASP1 + NLRP3 + 105082774 [PYCARD] (relation type not given)
  the complex of CASP1 + NLRP3 + 105082774 [PYCARD] -> IL1B
  3',5'-Cyclic AMP is linked to MAPK13 group (MAPK13, MAPK14, MAPK12, MAPK11) and MAPK1/MAPK3 (relation type not given)
  MAPK13 group -> FOS/JUN (phosphorylation)
  MAPK1/MAPK3 -> FOS/JUN (phosphorylation)
  SERPING1 -| the complex of C1R + C1S + C1QA/C1QB/C1QC
  the complex of C1R + C1S + C1QA/C1QB/C1QC -> C4A
  C4A -> C3 (indirect effect)
  C4BPA/C4BPB -| C4A
  IRF1 => IL12A/IL12B
  IRF8 => IL12A/IL12B
  TLR4 -> the complex of MYD88 + TIRAP; TICAM2
  TLR4 -> MAPK1/MAPK3; GNAI1/GNAI3/GNAI2 (phosphorylation, indirect effect)
  TICAM2 -> TICAM1
  TICAM1 -> IRF3 (indirect effect)
  GNAI1/GNAI3/GNAI2 -> MAPK13 group; MAPK9/MAPK8/MAPK10; MAPK1/MAPK3 (phosphorylation, indirect effect)
  MAPK9/MAPK8/MAPK10 -> FOS/JUN (phosphorylation)
  MYD88 -> the complex of IRAK1 + IRAK4
  the complex of IRAK1 + IRAK4 -> TRAF6
  TRAF6 -> MAPK13 group; MAPK9/MAPK8/MAPK10 (phosphorylation, indirect effect)
  TRAF6 -> NFKB1/RELA (indirect effect)
  NOD1 -> IL1A/IL1B (indirect effect)
  IL1A/IL1B -> NOS2 (indirect effect)

Genes:
  C1R (105075582): complement C1r subcomponent [K01330; EC 3.4.21.41]
  C1S (105075508): complement C1s subcomponent [K01331; EC 3.4.21.42]
  CASP1 (105067586): caspase-1 [K01370; EC 3.4.22.36]
  CALM3 (105062547): calmodulin [K02183]
  CALML4 (105069522): calmodulin-like protein 4 [K02183]
  CALML6 (105071194): LOW QUALITY PROTEIN: calmodulin-like protein 6 [K02183]
  105074723: calmodulin-like [K02183]
  CALM2 (105079032): calmodulin [K02183]
  CALM1 (105079857): calmodulin [K02183]
  CASP3 (105067685): caspase-3 [K02187; EC 3.4.22.56]
  NFKB1 (105067913): nuclear factor NF-kappa-B p105 subunit isoform X1 [K02580]
  TNF (105074074): tumor necrosis factor [K03156]
  TRAF6 (105076500): TNF receptor-associated factor 6 [K03175; EC 2.3.2.27]
  C1QA (105070871): complement C1q subcomponent subunit A [K03986]
  C1QB (105070868): complement C1q subcomponent subunit B [K03987]
  C1QC (105070870): complement C1q subcomponent subunit C [K03988]
  C4A (105074038): complement component 4 [K03989]
  C3 (105078264): complement C3 [K03990]
  SERPING1 (105066936): C1 inhibitor [K04001]
  C4BPA (105075418): complement component 4 binding protein alpha [K04002]
  C4BPB (105075417): complement component 4 binding protein beta [K04003]
  MAPK1 (105069349): mitogen-activated protein kinase 1 [K04371; EC 2.7.11.24]
  MAPK3 (105082839): mitogen-activated protein kinase 3 [K04371; EC 2.7.11.24]
  FOS (105075289): proto-oncogene c-Fos [K04379]
  IL1A (105072138): interleukin-1 alpha [K04383]
  CD14 (105082208): monocyte differentiation antigen CD14 [K04391]
  CASP7 (105080743): caspase-7 [K04397; EC 3.4.22.60]
  MAPK9 (105062001): mitogen-activated protein kinase 9 isoform X1 [K04440; EC 2.7.11.24]
  MAPK8 (105075609): mitogen-activated protein kinase 8 isoform X1 [K04440; EC 2.7.11.24]
  MAPK10 (105077723): mitogen-activated protein kinase 10 isoform X1 [K04440; EC 2.7.11.24]
  MAPK13 (105064175): mitogen-activated protein kinase 13 [K04441; EC 2.7.11.24]
  MAPK14 (105064176): mitogen-activated protein kinase 14 isoform X1 [K04441; EC 2.7.11.24]
  MAPK12 (105070806): mitogen-activated protein kinase 12 isoform X1 [K04441; EC 2.7.11.24]
  MAPK11 (105070807): mitogen-activated protein kinase 11 [K04441; EC 2.7.11.24]
  JUN (105071674): transcription factor AP-1 [K04448]
  RHOA (105080261): transforming protein RhoA [K04513]
  IL1B (105072137): interleukin-1 beta [K04519]
  GNAI1 (105062385): guanine nucleotide-binding protein G(i) subunit alpha-1 [K04630]
  GNAI3 (105063651): guanine nucleotide-binding protein G(k) subunit alpha [K04630]
  GNAI2 (105080234): guanine nucleotide-binding protein G(i) subunit alpha-2 [K04630]
  MYD88 (105061728): myeloid differentiation primary response protein MyD88 isoform X1 [K04729]
  IRAK1 (105076069): interleukin-1 receptor-associated kinase 1 [K04730; EC 2.7.11.1]
  IRAK4 (105081383): interleukin-1 receptor-associated kinase 4 isoform X1 [K04733; EC 2.7.11.1]
  RELA (105070689): transcription factor p65 [K04735]
  LY96 (105066195): lymphocyte antigen 96 [K05400]
  TIRAP (105074212): toll-interleukin 1 receptor (TIR) domain-containing adaptor protein [K05403]
  IL6 (105079801): interleukin-6 [K05405]
  IL12A (105066646): interleukin-12 subunit alpha [K05406]
  TICAM2 (105082043): TRIF-related adaptor molecule [K05409]
  IRF3 (105062642): interferon regulatory factor 3 [K05411]
  IL12B (105065241): interleukin-12 subunit beta [K05425]
  IL23A (105075885): interleukin-23 subunit alpha [K05426]
  IL10 (105075425): interleukin-10 [K05443]
  CXCL6 (105080432): C-X-C motif chemokine 5/6 [K05506]
  ITGB1 (105072468): integrin beta-1 [K05719]
  CFL1 (105070695): cofilin-1 [K05765]
  CFL2 (105079144): cofilin-2 [K05765]
  TICAM1 (105078232): TIR domain-containing adapter molecule 1 [K05842]
  ITGAM (105082773): integrin alpha-M [K06461]
  ITGB2 (105078000): integrin beta-2 [K06464]
  ITGA5 (105076384): integrin alpha-5 [K06484]
  NOD1 (105081934): nucleotide-binding oligomerization domain-containing protein 1 [K08727]
  IRF1 (105082102): interferon regulatory factor 1 [K09444]
  CXCL8 (105080383): interleukin-8 [K10030]
  105075331: pulmonary surfactant-associated protein A isoform X1 [K10067]
  IRF8 (105079502): interferon regulatory factor 8 [K10155]
  TLR4 (105070721): LOW QUALITY PROTEIN: toll-like receptor 4 [K10160]
  105082774: apoptosis-associated speck-like protein containing a CARD [K12799]
  NLRP3 (105065218): NACHT, LRR and PYD domains-containing protein 3 isoform X1 [K12800]
  NOS2 (105071584): nitric oxide synthase, inducible isoform X1 [K13241; EC 1.14.13.39]
